GMP biosynthesis in Cohnella lubricantis

Class: Purine metabolism. Proteins placed by automatic annotation (unreviewed entries).

Sub-pathway: GMP from XMP (L-Gln route)
Step 1 of 1: GMP synthase (glutamine-hydrolyzing) (EC 6.3.5.2). Genes: guaA (H4Q31_17210, A0A841TKJ6)
  XMP + L-glutamine + ATP + H2O = GMP + L-glutamate + AMP + diphosphate + 2 H(+) [RHEA:11680]
